# Alanine, aspartate and glutamate metabolism - Luteibacter anthropi
KEGG pathway lanh00250
Organism: Luteibacter anthropi (Prokaryotes > Bacteria > other Gammaproteobacteria > Luteibacter)
The steps and any description are KEGG's general ones. This genome's genes are matched to them by orthology.
Class: Metabolism > Amino acid metabolism

[Reactions]
4-Aminobutanoate <=> Succinate semialdehyde. 4-Aminobutanoate + 2-Oxoglutarate <=> Succinate semialdehyde + L-Glutamate (R01648, EC 2.6.1.19). Catalysed by 4-aminobutyrate aminotransferase / (S)-3-amino-2-methylpropionate transaminase / 5-aminovalerate transaminase: KR767_11720.
L-Glutamate <=> Ammonia + 2-Oxoglutarate. L-Glutamate + NAD+ + H2O <=> 2-Oxoglutarate + Ammonia + NADH + H+ (R00243, EC 1.4.1.2). Catalysed by glutamate dehydrogenase: KR767_13425.
L-Glutamate <=> Ammonia + 2-Oxoglutarate. L-Glutamate + NADP+ + H2O <=> 2-Oxoglutarate + Ammonia + NADPH + H+ (R00248, EC 1.4.1.13). Catalysed by glutamate synthase (NADPH) large chain: gltB (KR767_04835); glutamate synthase (NADPH) small chain: KR767_04830.
L-Glutamine + 2-Oxoglutarate => L-Glutamate. 2 L-Glutamate + NADP+ <=> L-Glutamine + 2-Oxoglutarate + NADPH + H+ (R00114, EC 1.4.1.13). Catalysed by glutamate synthase (NADPH) large chain: gltB; glutamate synthase (NADPH) small chain: KR767_04830.
L-Glutamate => L-Glutamine. ATP + L-Glutamate + Ammonia <=> ADP + Orthophosphate + L-Glutamine (R00253, EC 6.3.1.2). Catalysed by glutamine synthetase: glnA (KR767_06215).
L-Glutamine => Ammonia + L-Glutamate. L-Glutamine + H2O <=> L-Glutamate + Ammonia (R00256, EC 3.5.1.2, 6.3.5.5). Catalysed by glutaminase: glsA (KR767_04635); carbamoyl-phosphate synthase large subunit: carB (KR767_18545); carbamoyl-phosphate synthase small subunit: carA (KR767_18550).
L-Glutamine => Carbamoyl phosphate. 2 ATP + L-Glutamine + HCO3- + H2O <=> 2 ADP + Orthophosphate + L-Glutamate + Carbamoyl phosphate (R00575, EC 6.3.5.5). Catalysed by carbamoyl-phosphate synthase large subunit: carB; carbamoyl-phosphate synthase small subunit: carA.
2-Oxoglutaramate => 2-Oxoglutarate. 2-Oxoglutaramate + H2O <=> 2-Oxoglutarate + Ammonia (R00269, EC 3.5.1.3). Catalysed by omega-amidase: KR767_17975.
L-Glutamine => D-Glucosamine 6-phosphate. L-Glutamine + D-Fructose 6-phosphate <=> L-Glutamate + D-Glucosamine 6-phosphate (R00768, EC 2.6.1.16). Catalysed by glutamine---fructose-6-phosphate transaminase (isomerizing): glmS (KR767_02955), KR767_07380.
L-Glutamine => 5-Phosphoribosylamine. 5-Phosphoribosylamine + Diphosphate + L-Glutamate <=> L-Glutamine + 5-Phospho-alpha-D-ribose 1-diphosphate + H2O (R01072, EC 2.4.2.14). Catalysed by amidophosphoribosyltransferase: purF (KR767_20775).
(S)-1-Pyrroline-5-carboxylate <=> L-Glutamate. (S)-1-Pyrroline-5-carboxylate + NAD+ + 2 H2O <=> L-Glutamate + NADH + H+ (R00707, EC 1.2.1.88). Catalysed by RHH-type transcriptional regulator, proline utilization regulon repressor / proline dehydrogenase / delta 1-pyrroline-5-carboxylate dehydrogenase: putA (KR767_04930).
(S)-1-Pyrroline-5-carboxylate <=> L-Glutamate. (S)-1-Pyrroline-5-carboxylate + NADP+ + 2 H2O <=> L-Glutamate + NADPH + H+ (R00708, EC 1.2.1.88). Catalysed by RHH-type transcriptional regulator, proline utilization regulon repressor / proline dehydrogenase / delta 1-pyrroline-5-carboxylate dehydrogenase: putA.
L-Alanine <=> Pyruvate. L-Alanine + 2-Oxoglutarate <=> Pyruvate + L-Glutamate (R00258, EC 2.6.1.2). Catalysed by alanine-synthesizing transaminase: KR767_05030.
Pyruvate => L-Alanine. L-Alanine + NAD+ + H2O <=> Pyruvate + Ammonia + NADH + H+ (R00396, EC 1.4.1.1). Catalysed by alanine dehydrogenase: ald (KR767_13915).
2-Oxosuccinamate => Oxaloacetate. 2-Oxosuccinamate + H2O <=> Oxaloacetate + Ammonia (R00348, EC 3.5.1.3). Catalysed by omega-amidase: KR767_17975.
L-Aspartate <=> Oxaloacetate. L-Aspartate + 2-Oxoglutarate <=> Oxaloacetate + L-Glutamate (R00355, EC 2.6.1.1). Catalysed by aspartate aminotransferase: KR767_14815.
L-Asparagine => L-Aspartate. L-Asparagine + H2O <=> L-Aspartate + Ammonia (R00485, EC 3.5.1.1). Catalysed by L-asparaginase: KR767_01760.
L-Aspartate <=> L-Asparagine. ATP + L-Aspartate + L-Glutamine + H2O <=> AMP + Diphosphate + L-Asparagine + L-Glutamate (R00578, EC 6.3.5.4). Catalysed by asparagine synthase (glutamine-hydrolysing): asnB (KR767_14860), KR767_16760.
L-Aspartate => N6-(1,2-Dicarboxyethyl)-AMP. GTP + IMP + L-Aspartate <=> GDP + Orthophosphate + N6-(1,2-Dicarboxyethyl)-AMP (R01135, EC 6.3.4.4). Catalysed by adenylosuccinate synthase: KR767_14350.
N6-(1,2-Dicarboxyethyl)-AMP => Fumarate. N6-(1,2-Dicarboxyethyl)-AMP <=> Fumarate + AMP (R01083, EC 4.3.2.2). Catalysed by adenylosuccinate lyase: purB (KR767_14355).
L-Aspartate => N-Carbamoyl-L-aspartate. Carbamoyl phosphate + L-Aspartate <=> Orthophosphate + N-Carbamoyl-L-aspartate (R01397, EC 2.1.3.2). Catalysed by aspartate carbamoyltransferase catalytic subunit: KR767_12900.
L-Aspartate => N-(L-Arginino)succinate. ATP + L-Citrulline + L-Aspartate <=> AMP + Diphosphate + N-(L-Arginino)succinate (R01954, EC 6.3.4.5). Catalysed by argininosuccinate synthase: KR767_14450.
N-(L-Arginino)succinate => Fumarate. N-(L-Arginino)succinate <=> Fumarate + L-Arginine (R01086, EC 4.3.2.1). Catalysed by argininosuccinate lyase: KR767_14470.
